Urea degradation in Arabis nemorensis

Class: Nitrogen metabolism. Proteins placed by automatic annotation (unreviewed entries).

Sub-pathway: CO(2) and NH(3) from urea (urease route)
Step 1 of 1: urease (EC 3.5.1.5). Genes: ANE_LOCUS4827 (A0A565AYA2)
  urea + 2 H2O + H(+) = hydrogencarbonate + 2 NH4(+) [RHEA:20557]
